MapMan bin: RNA processing > pre-mRNA splicing > U12-type-intron-specific minor spliceosome > U11/U12 small nuclear ribonucleoprotein particle (snRNP) > RNA chaperone (U11/U12-31K)
Species: Zostera marina
Database: MapMan bin assignment (PLAZA 5.0)
Identifier: 16.2.4.2.3
Parent bin: RNA processing > pre-mRNA splicing > U12-type-intron-specific minor spliceosome > U11/U12 small nuclear ribonucleoprotein particle (snRNP)

Genes assigned to this bin (1):
- Zosma05g26270
